Glycerol degradation via glycerol kinase pathway in Roseitalea porphyridii

Class: Polyol metabolism. Proteins placed by automatic annotation (unreviewed entries).

Sub-pathway: sn-glycerol 3-phosphate from glycerol
Step 1 of 1: glycerol kinase (EC 2.7.1.30). Genes: glpK (E0E05_12235, A0A4P6V1Q8)
  glycerol + ATP = sn-glycerol 3-phosphate + ADP + H(+) [RHEA:21644]
